Carbohydrate-active enzymes of one genome, by CAZy family (locus or protein name [GenBank protein]).
Glycoside Hydrolases (GH) in 30 proteins; GlycosylTransferases (GT) in 45 proteins; Carbohydrate Esterases (CE) in 16 proteins; Carbohydrate-Binding Modules (CBM) in 6 proteins

GH3 (2): BN43_10211 (BglS) [CCK54132.1]; BN43_10269 (LpqI) [CCK54188.1]
GH5 (1): BN43_60089 [CCK57148.1]
GH6 (1): BN43_10070 (CelA) [CCK54001.1]
GH13 (4): BN43_10147 (TreS) [CCK54071.1]; BN43_40134 (AglA) [CCK56522.1]; BN43_30425 (GlgE) [CCK55314.1]; BN43_30691 (TreY) [CCK55556.1]
GH15 (1): BN43_40052 [CCK56449.1]
GH16 (1): BN43_10348 [CCK54261.1]
GH38 (1): BN43_20072 (fragment) [CCK54595.1]
GH57 (1): BN43_60010 [CCK57078.1]
GH65 (2): BN43_70054 [CCK57458.1]; BN43_31186 (OtsB) [CCK56006.1]
GH76 (1): BN43_10398 [CCK54307.1]
GH77 (1): BN43_30920 (MalQ) [CCK55762.1]
GH92 (1): BN43_20009 [CCK54533.1]
GH183 (2): BN43_30885 [CCK55733.1]; BN43_90215 [CCK57770.1]
GHnc (8): BN43_31026 (RpfC) [CCK55860.1]; BN43_40110 (RpfE) [CCK56501.1]; BN43_30304 [CCK55209.1]; BN43_30050 (LpqU) [CCK54979.1]; BN43_40036 (RpfD) [CCK56434.1]; BN43_90430 [CCK57966.1]; BN43_20318 [CCK54811.1]; BN43_40192 [CCK56575.1]
GT1 (5): BN43_40667 [CCK57007.1]; BN43_30647 [CCK55515.1]; BN43_40670 [CCK57010.1]; BN43_40422 [CCK56779.1]; BN43_30645 [CCK55513.1]
GT2 (14): BN43_30617 [CCK55488.1]; BN43_20131 [CCK54645.1]; BN43_40665 [CCK57005.1]; BN43_60276 [CCK57321.1]; BN43_90298 [CCK57849.1]; BN43_30634 [CCK55503.1]; BN43_90131 [CCK57691.1]; BN43_30636 [CCK55505.1]; BN43_31237 (PpM) [CCK56053.1]; BN43_90294 (GlfT) [CCK57845.1]; BN43_90323 (GlfT) [CCK57874.1]; BN43_10591 (fragment) [CCK54487.1]; BN43_30638 [CCK55507.1]; BN43_30640 [CCK55509.1]
GT4 (8): BN43_40287 (PimA) [CCK56663.1]; BN43_60011 [CCK57079.1]; BN43_30281 [CCK55189.1]; BN43_10253 [CCK54172.1]; BN43_10528 (MshA) [CCK54429.1]; BN43_30890 (PimC) [CCK55736.1]; BN43_31420 [CCK56224.1]; BN43_10609 (PimB) [CCK54505.1]
GT20 (1): BN43_70157 (OtsA) [CCK57553.1]
GT28 (1): BN43_31376 (MurG) [CCK56184.1]
GT35 (1): BN43_30427 (GlgP) [CCK55315.1]
GT39 (1): BN43_30028 [CCK54959.1]
GT51 (2): BN43_10059 [CCK53992.1]; BN43_90188 (PonA) [CCK57743.1]
GT53 (3): BN43_90307 (EmbB) [CCK57858.1]; BN43_90306 (EmbA) [CCK57857.1]; BN43_90305 (EmbC) [CCK57856.1]
GT81 (1): BN43_30277 [CCK55185.1]
GT83 (1): BN43_30752 [CCK55612.1]
GT85 (1): BN43_90304 [CCK57855.1]
GT87 (2): BN43_31413 [CCK56217.1]; BN43_30225 (PimE) [CCK55136.1]
GT89 (1): BN43_90320 [CCK57871.1]
GT119 (2): BN43_31378 (FtsW) [CCK56185.1]; BN43_10022 (RodA) [CCK53958.1]
GTnc (1): BN43_30646 (WbbL) [CCK55514.1]
CE1 (6): BN43_20422 (fragment) [CCK54899.1]; BN43_20424 (fragment) [CCK54900.1]; BN43_10150 (FbpC) [CCK54074.1]; BN43_31028 (FbpB) [CCK55862.1]; BN43_90318 (FbpD) [CCK57869.1]; BN43_90319 (FbpA) [CCK57870.1]
CE4 (1): BN43_30152 [CCK55071.1]
CE5 (6): BN43_70119 (CuT) [CCK57518.1]; BN43_70120 (CuT) [CCK57519.1]; BN43_90232 [CCK57787.1]; BN43_31550 (CuT) [CCK56343.1]; BN43_30893 [CCK55739.1]; BN43_31148 (CfP) [CCK55973.1]
CE9 (1): BN43_60355 (NagA) [CCK57396.1]
CE14 (2): BN43_30136 (McA) [CCK55055.1]; BN43_30237 (MshB) [CCK55148.1]
CBM2 (1): BN43_31152 [CCK55977.1]
CBM13 (1): BN43_30527 [CCK55405.1]
CBM48+GH13 (3): BN43_30424 (GlgB) [CCK55313.1]; BN43_30690 (TreZ) [CCK55555.1]; BN43_30692 (TreX) [CCK55557.1]
CBM50+CBM50+CBM50 (1): BN43_30368 [CCK55270.1]

Name of this entry: Mycobacterium canettii CIPT 140070008.